Organism: Roseospira marina. Proteins placed by automatic annotation (unreviewed entries).

Sub-pathway: L-glutamate 5-semialdehyde from L-glutamate
Step 1 of 2: glutamate 5-kinase (EC 2.7.2.11). Genes: proB (F1188_14790, A0A5M6I9P1)
  L-glutamate + ATP = L-glutamyl 5-phosphate + ADP [RHEA:14877]
Step 2 of 2: glutamate-5-semialdehyde dehydrogenase (EC 1.2.1.41). Genes: proA (F1188_16490, A0A5M6I9I7)
  L-glutamate 5-semialdehyde + phosphate + NADP(+) = L-glutamyl 5-phosphate + NADPH + H(+) [RHEA:19541]

Sub-pathway: L-proline from L-glutamate 5-semialdehyde
Step 1 of 1: pyrroline-5-carboxylate reductase (EC 1.5.1.2). Genes: proC (F1188_01205, A0A5M6IGL4)
  L-proline + NAD(+) = (S)-1-pyrroline-5-carboxylate + NADH + 2 H(+) [RHEA:14105]
  L-proline + NADP(+) = (S)-1-pyrroline-5-carboxylate + NADPH + 2 H(+) [RHEA:14109]

Pathway: L-proline biosynthesis (amino-acid biosynthesis) in Roseospira marina.
